One subsystem of YL32 (AGStecher/OMM12-Resource), a genome-scale metabolic model of Enterocloster clostridioformis: 11 reactions and 7 genes.

1. L-Leucine:2-oxoglutarate aminotransferase, EC 2.6.1.42
   2-Oxoglutarate + L-Leucine <-> L-Glutamate + 4MOP  (cytosol)
   Genes: QQR04067_1

2. L-Valine:2-oxoglutarate aminotransferase, EC 2.6.1.42
   2-Oxoglutarate + L-Valine <-> L-Glutamate + 3-Methyl-2-oxobutanoate  (cytosol)
   Genes: QQR04067_1

3. L-Isoleucine:2-oxoglutarate aminotransferase, EC 2.6.1.42
   2-Oxoglutarate + L-Isoleucine <-> L-Glutamate + 3MOP  (cytosol)
   Genes: QQR04067_1

4. (S)-3-methyl-2-oxopentanoate:NAD+ 2-oxidoreductase (CoA-methylbutanoylating), EC 1.2.1.25
   NAD + CoA + 3MOP -> CO2 + NADH + 2-Methylbutyryl-CoA  (cytosol)
   Genes: QQR02908_1 or QQR03631_1

5. 3-methyl-2-oxobutanoate:NAD+ oxidoreductase (CoA-mehtylpropanoylating), EC 1.2.1.25
   NAD + CoA + 3-Methyl-2-oxobutanoate -> CO2 + NADH + Isobutyryl-CoA  (cytosol)
   Genes: QQR02908_1 or QQR03631_1

6. 4-methyl-2-oxopentanoate:NAD+ oxidoreductase (CoA-mehtylpropanoylating), EC 1.2.1.25
   NAD + CoA + 4MOP -> CO2 + NADH + Isovaleryl-CoA  (cytosol)
   Genes: QQR02908_1 or QQR03631_1

7. 3-Methylbutanoyl-CoA:(acceptor) 2,3-oxidoreductase, EC 1.3.8.4
   H+ + FAD + Isovaleryl-CoA -> FADH2 + Dimethylacryloyl-CoA  (cytosol)
   Genes: QQQ99477_1

8. 3-Methylcrotonoyl-CoA:carbon-dioxide ligase (ADP-forming), EC 6.4.1.4
   ATP + H2CO3 + Dimethylacryloyl-CoA -> Phosphate + H+ + ADP + 3-Methylglutaconyl-CoA  (cytosol)
   Genes: QQQ98177_1 or QQR00593_1

9. (S)-3-Hydroxy-3-methylglutaryl-CoA hydro-lyase (trans-3-methylglutaconyl-CoA-forming), EC 4.2.1.18
   HMG-CoA <-> H2O + 3-Methylglutaconyl-CoA  (cytosol)
   Genes: QQR01419_1

10. (S)-3-hydroxy-3-methylglutaryl-CoA acetoacetate-lyase (acetyl-CoA-forming), EC 4.1.3.4
   HMG-CoA -> Acetyl-CoA + Acetoacetate  (cytosol)

11. 3-hydroxy-3-(4-methylpent-3-en-1-yl)glutaryl-CoA acetate-lyase (7-methyl-3-oxooct-6-enoyl-CoA-forming), EC 4.1.3.4
   3-Hydroxy-3-(4-methylpent-3-en-1-yl)glutaryl-CoA <-> Acetate + 7-Methyl-3-oxo-6-octenoyl-CoA  (cytosol)

Subsystem: L-leucine degradation I